Bordetella pertussis B3913
==========================

Carbohydrate-active enzymes of this genome, by CAZy family (locus or protein name [GenBank protein]).
Taxonomy ID: 520
Lineage: cellular organisms; Bacteria; Pseudomonadati; Pseudomonadota; Betaproteobacteria; Burkholderiales; Alcaligenaceae; Bordetella
Glycoside Hydrolases (GH) in 19 proteins; GlycosylTransferases (GT) in 32 proteins; Carbohydrate Esterases (CE) in 2 proteins; Carbohydrate-Binding Modules (CBM) in 7 proteins

GH3
  B3913_1929 (NagZ) [ALH73593.1]
GH13
  B3913_1320 [ALH73061.1]
  B3913_1315 [ALH73057.1]
GH23
  B3913_1058 [ALH72826.1]
  B3913_3101 [ALH74645.1]
GH23+CBM50+CBM50
  B3913_3237 [ALH74759.1]
GH24
  B3913_0705 [ALH72511.1]
GH31
  B3913_2806 [ALH74384.1]
GH73
  B3913_1370 (FlgJ) [ALH73103.1]
GH102
  B3913_3291 [ALH74804.1]
GH103
  B3913_0956 (MltB) [ALH72740.1]
  B3913_2160 [ALH73795.1]
GHnc
  B3913_1860 [ALH73536.1]
  B3913_3371 [ALH74870.1]
  B3913_1712 [ALH73413.1]
GT2
  B3913_3261 [ALH74778.1]
  B3913_1806 (HmsR) [ALH73490.1]
  B3913_0421 [ALH72254.1]
  B3913_2313 [ALH73935.1]
  B3913_1615 [ALH73330.1]
GT4
  B3913_0092 (BplE) [ALH71958.1]
  B3913_0089 (BplH) [ALH71955.1]
  B3913_3171 [ALH74707.1]
  B3913_3745 [ALH75213.1]
  B3913_2312 [ALH73934.1]
  B3913_3688 [ALH75161.1]
  B3913_2308 [ALH73930.1]
  B3913_3168 [ALH74704.1]
  B3913_2315 [ALH73937.1]
  B3913_3169 [ALH74705.1]
  B3913_1619 (WbpT) [ALH73334.1]
  B3913_3167 [ALH74703.1]
  B3913_3092 [ALH74636.1]
GT9
  B3913_0097 (RfaC) [ALH71963.1]
  B3913_2305 (WaaF) [ALH73927.1]
GT19
  B3913_1420 (LpxB) [ALH73150.1]
GT28
  B3913_3033 (MurG) [ALH74585.1]
GT30
  B3913_0098 (KdtA) [ALH71964.1]
GT51
  B3913_2747 (PbP) [ALH74329.1]
  B3913_3672 [ALH75146.1]
  B3913_0329 (MtgA) [ALH72168.1]
  B3913_0925 (MrcA) [ALH72711.1]
GT104
  B3913_1856 [ALH73532.1]
GT107+GT107
  B3913_1624 (WcbA) [ALH73339.1]
GT119
  B3913_3034 (FtsW) [ALH74586.1]
  B3913_0381 (MrdB) [ALH72217.1]
GT121
  B3913_2471 [ALH74083.1]
CE4+GH153
  B3913_1807 (HmsF) [ALH73491.1]
CE11
  B3913_3027 (LpxC) [ALH74579.1]
CBM48+GH13
  B3913_1317 [ALH73058.1]
  B3913_1318 (GlgX) [ALH73059.1]
  B3913_1319 (GlgB) [ALH73060.1]
CBM50
  B3913_2930 [ALH74490.1]
  B3913_3706 [ALH75177.1]
  B3913_2185 [ALH73818.1]